Urea degradation in Streptomyces solincola

Class: Nitrogen metabolism. Proteins placed by automatic annotation (unreviewed entries).

Sub-pathway: CO(2) and NH(3) from urea (urease route)
Step 1 of 1: urease (EC 3.5.1.5). Genes: ureB (C6N75_20480, A0A2S9PSL8), ureA (C6N75_20475, A0A2S9PSN8)
  urea + 2 H2O + H(+) = hydrogencarbonate + 2 NH4(+) [RHEA:20557]

Not placed at a step:
Other members. Genes: ureC (C6N75_20485, A0A2S9PSL1)
